L-lysine biosynthesis via DAP pathway in Erythrobacter aureus

Class: Amino-acid biosynthesis. Proteins placed by automatic annotation (unreviewed entries).

Sub-pathway: (S)-tetrahydrodipicolinate from L-aspartate
Step 1 of 4: aspartate kinase (EC 2.7.2.4). Genes: DVR09_00765 (A0A345YAV0)
  L-aspartate + ATP = 4-phospho-L-aspartate + ADP [RHEA:23776]
Step 2 of 4: aspartate-semialdehyde dehydrogenase (EC 1.2.1.11). Genes: asd (DVR09_11015, A0A345YFT8)
  L-aspartate 4-semialdehyde + phosphate + NADP(+) = 4-phospho-L-aspartate + NADPH + H(+) [RHEA:24284]
Step 3 of 4: 4-hydroxy-tetrahydrodipicolinate synthase (EC 4.3.3.7). Genes: dapA (DVR09_11485, A0A345YG14)
  L-aspartate 4-semialdehyde + pyruvate = (2S,4S)-4-hydroxy-2,3,4,5-tetrahydrodipicolinate + H2O + H(+) [RHEA:34171]

Sub-pathway: LL-2,6-diaminopimelate from (S)-tetrahydrodipicolinate (succinylase route)
Step 1 of 3: 2,3,4,5-tetrahydropyridine-2,6-dicarboxylate N-succinyltransferase (EC 2.3.1.117). Genes: dapD (DVR09_00250, A0A345YHH6)
  (S)-2,3,4,5-tetrahydrodipicolinate + succinyl-CoA + H2O = (S)-2-succinylamino-6-oxoheptanedioate + CoA [RHEA:17325]
Step 3 of 3: succinyl-diaminopimelate desuccinylase (EC 3.5.1.18). Genes: dapE (DVR09_00060, A0A345YAI0)
  N-succinyl-(2S,6S)-2,6-diaminopimelate + H2O = (2S,6S)-2,6-diaminopimelate + succinate [RHEA:22608]

Sub-pathway: DL-2,6-diaminopimelate from LL-2,6-diaminopimelate
Step 1 of 1: diaminopimelate epimerase (EC 5.1.1.7). Genes: dapF (DVR09_07845, A0A345YEB0)
  (2S,6S)-2,6-diaminopimelate = meso-2,6-diaminopimelate [RHEA:15393]

Sub-pathway: L-lysine from DL-2,6-diaminopimelate
Step 1 of 1: diaminopimelate decarboxylase (EC 4.1.1.20). Genes: lysA (DVR09_06490, A0A345YDN5)
  meso-2,6-diaminopimelate + H(+) = L-lysine + CO2 [RHEA:15101]
